Path2Models BMID000000141350: Starch and sucrose metabolism
Organism: Serratia sp. AS12
36 reactions and 53 genes.
The model assigns no subsystems; reactions are grouped by the KEGG pathway of their KEGG reaction, so a group may be only a fragment of its pathway. Arrows are two-way because the pipeline did not curate directions.

- beta-D-fructofuranose 6-phosphate(2-) ⇌ alpha-D-glucose 6-phosphate(2-) in the intracellular. alpha-D-Glucose 6-phosphate ketol-isomerase (EC 5.3.1.9), encoded by SerAS12_4580 or MetaCyc_GH4I_4677_MONOMER.
- alpha-D-glucose 6-phosphate(2-) ⇌ alpha-D-glucose 1-phosphate(2-) in the intracellular. alpha-D-Glucose 1-phosphate 1,6-phosphomutase (EC 5.4.2.10, 5.4.2.2, 5.4.2.5, 5.4.2.6, 5.4.2.8), encoded by SerAS12_1214 or MetaCyc_GH4I_1262_MONOMER.
- H(+) + diphosphate(3-) + UDP-D-glucose(2-) ⇌ H(+) + UTP (3-) + alpha-D-glucose 1-phosphate(2-) in the intracellular. UTP:alpha-D-glucose-1-phosphate uridylyltransferase (EC 2.7.7.9), encoded by SerAS12_1551 or SerAS12_1552 or SerAS12_2741 or MetaCyc_GH4I_1604_MONOMER or MetaCyc_GH4I_1605_MONOMER or MetaCyc_GH4I_2806_MONOMER.
- H2O + UDP-D-glucose(2-) ⇌ 2 H(+) + UMP(2-) + alpha-D-glucose 1-phosphate(2-) in the intracellular. UDP-glucose glucophosphohydrolase (EC 3.6.1.45, 3.6.1.8, 3.6.1.9), encoded by SerAS12_0728.
- H(+) + ATP + alpha-D-glucose 1-phosphate(2-) ⇌ diphosphate(3-) + ADP-D-glucose in the intracellular. ATP:alpha-D-glucose-1-phosphate adenylyltransferase (EC 2.7.7.27), encoded by SerAS12_4738 or MetaCyc_GH4I_4841_MONOMER.
- linear maltodextrin + ADP ⇌ ADP-D-glucose + linear maltodextrin in the intracellular. ADP-glucose:1,4-alpha-D-glucan 4-alpha-D-glucosyltransferase (EC 2.4.1.21), encoded by SerAS12_4737.
- linear maltodextrin ⇌ starch in the intracellular. 1,4-alpha-D-Glucan:1,4-alpha-D-glucan 6-alpha-D-(1,4-alpha-D-glucano)-transferase (EC 2.4.1.18), encoded by SerAS12_4740.
- starch ⇌ starch + H2O in the intracellular. 1,4-alpha-D-Glucan glucanohydrolase (EC 3.2.1.1), encoded by SerAS12_0014 or SerAS12_1363.
- linear maltodextrin + alpha-D-glucose 1-phosphate(2-) ⇌ starch + phosphate in the intracellular. 1,4-alpha-D-Glucan:orthophosphate alpha-D-glucosyltransferase (EC 2.4.1.1), encoded by SerAS12_4725 or SerAS12_4736.
- starch + H2O ⇌ starch + alpha-D-glucose in the intracellular. 1,4-alpha-D-Glucan glucohydrolase (EC 3.2.1.10, 3.2.1.3), encoded by SerAS12_2261.
- alpha,alpha-trehalose ⇌ starch in the intracellular. R09995, encoded by SerAS12_4739.
- H(+) + alpha-D-glucose 6-phosphate(2-) + ADP ⇌ ATP + alpha-D-glucose in the intracellular. ATP:alpha-D-glucose 6-phosphotransferase (EC 2.7.1.1, 2.7.1.2), encoded by SerAS12_3601.
- sucrose + H2O ⇌ beta-D-fructofuranose + alpha-D-glucose in the intracellular. sucrose alpha-glucohydrolase (EC 3.2.1.20, 3.2.1.21, 3.2.1.22, 3.2.1.26, 3.2.1.48), encoded by SerAS12_0974 or SerAS12_2516 or SerAS12_3803 or SerAS12_2026 or SerAS12_4351.
- H2O + D-glucoside ⇌ a primary alcohol + alpha-D-glucose in the intracellular. D-Glucoside glucohydrolase (EC 3.2.1.21), encoded by SerAS12_1343.
- maltose + H2O ⇌ 2 alpha-D-glucose in the intracellular. maltose glucohydrolase (EC 3.2.1.20), encoded by SerAS12_0974 or SerAS12_2516 or SerAS12_3803 or SerAS12_4724.
- H2O + isomaltose ⇌ D-glucopyranose + alpha-D-glucose in the intracellular. Isomaltose 6-alpha-D-glucanohydrolase (EC 3.2.1.10, 3.2.1.21), encoded by SerAS12_2261 or MetaCyc_GH4I_2326_MONOMER or MetaCyc_GH4I_2581_MONOMER.
- H2O + alpha-D-glucose 6-phosphate(2-) ⇌ phosphate + alpha-D-glucose in the intracellular. alpha-D-Glucose 6-phosphate phosphohydrolase (EC 3.1.3.9), encoded by SerAS12_3601.
- alpha-D-glucose 1,6-bisphosphate(4-) + alpha-D-glucose ⇌ 2 alpha-D-glucose 1-phosphate(2-) in the intracellular. D-Glucose-1-phosphate:D-glucose-1-phosphate 6-phosphotransferase (EC 2.7.1.41), encoded by SerAS12_3289.
- H2O + alpha,alpha-trehalose 6-phosphate(2-) ⇌ D-glucopyranose + beta-D-glucose 6-phosphate(2-) in the intracellular. alpha,alpha-Trehalose-6-phosphate phosphoglucohydrolase (EC 3.2.1.122, 3.2.1.93), encoded by SerAS12_2258 or SerAS12_3822 or SerAS12_0473.
- H2O + maltose 6'-phosphate(2-) ⇌ D-glucopyranose + beta-D-glucose 6-phosphate(2-) in the intracellular. Maltose-6'-phosphate 6-phosphoglucohydrolase (EC 3.2.1.122), encoded by SerAS12_2258 or SerAS12_3822.
- beta-D-glucose 1-phosphate(2-) ⇌ beta-D-glucose 6-phosphate(2-) in the intracellular. beta-D-Glucose 1-phosphate 1,6-phosphomutase (EC 5.4.2.6), no gene assigned.
- maltose ⇌ D-glucopyranose + linear maltodextrin in the intracellular. 1,4-alpha-D-Glucan:1,4-alpha-D-glucan 4-alpha-D-glycosyltransferase (EC 2.4.1.25), encoded by SerAS12_4724 or SerAS12_0974 or SerAS12_2516 or SerAS12_3803.
- H(+) + ADP + beta-D-fructofuranose 6-phosphate(2-) ⇌ beta-D-fructofuranose + ATP in the intracellular. ATP:D-fructose 6-phosphotransferase (EC 2.7.1.1, 2.7.1.4), encoded by SerAS12_0958 or SerAS12_4348 or MetaCyc_GH4I_4443_MONOMER.
- H2O + Sucrose 6-phosphate ⇌ beta-D-fructofuranose + alpha-D-glucose 6-phosphate(2-) in the intracellular. Sucrose 6-phosphate fructohydrolase (EC 3.2.1.26, 3.2.1.-), encoded by SerAS12_2026 or SerAS12_4351.
- H(+) + UDP + alpha,alpha-trehalose 6-phosphate(2-) ⇌ alpha-D-glucose 6-phosphate(2-) + UDP-D-glucose(2-) in the intracellular. UDPglucose:D-glucose-6-phosphate 1-alpha-D-glucosyltransferase (EC 2.4.1.15), encoded by SerAS12_0520 or MetaCyc_GH4I_547_MONOMER.
- H2O + UDP-D-glucose(2-) + 2 NAD(+) ⇌ 3 H(+) + 2 NADH(2-) + UDP-alpha-D-glucuronate(3-) in the intracellular. UDP-glucose:NAD+ 6-oxidoreductase (EC 1.1.1.22), encoded by SerAS12_2740 or MetaCyc_GH4I_128_MONOMER or MetaCyc_GH4I_2805_MONOMER.
- UDP-alpha-D-galacturonate ⇌ UDP-alpha-D-glucuronate(3-) in the intracellular. UDP-glucuronate 4-epimerase (EC 5.1.3.6), encoded by SerAS12_2739.
- UDP + Cellulose ⇌ UDP-D-glucose(2-) + Cellulose in the intracellular. UDP-glucose:glycogen 4-alpha-D-glucosyltransferase (EC 2.4.1.12), encoded by SerAS12_0110.
- H2O + Cellulose ⇌ beta-D-glucose + Cellulose in the intracellular. 1,4-beta-D-Glucan glucohydrolase (EC 3.2.1.21), encoded by SerAS12_1343.
- H2O + cellobiose ⇌ 2 beta-D-glucose in the intracellular. cellobiose glucohydrolase (EC 3.2.1.21), encoded by SerAS12_1343.
- H2O + Cellulose ⇌ cellobiose + Cellulose in the intracellular. 1,4-(1,3;1,4)-beta-D-Glucan 4-glucanohydrolase (EC 3.2.1.4, 3.2.1.91), encoded by SerAS12_0112.
- 2 H(+) + alpha,alpha-trehalose 6-phosphate(2-) + Protein histidine ⇌ alpha,alpha-trehalose + Protein N(pi)-phospho-L-histidine in the intracellular. R02780 (EC 2.7.1.69), encoded by SerAS12_0475 or SerAS12_3642.
- 2 H(+) + maltose 6'-phosphate(2-) + Protein histidine ⇌ maltose + Protein N(pi)-phospho-L-histidine in the intracellular. Protein-N(pai)-phosphohistidine:sugar N(pai)-phosphotransferase (EC 2.7.1.69), encoded by SerAS12_2217 or SerAS12_3642 or SerAS12_3821.
- H2O + alpha,alpha-trehalose 6-phosphate(2-) ⇌ alpha,alpha-trehalose + phosphate in the intracellular. Trehalose-6-phosphate phosphohydrolase (EC 3.1.3.12), no gene assigned.
- sucrose + phosphate ⇌ sucrose 6(F)-phosphate(2-) + H2O in the intracellular. sucrose-6F-phosphate phosphohydrolase (EC 3.1.3.24), encoded by MetaCyc_GH4I_2088_MONOMER or MetaCyc_GH4I_4446_MONOMER.
- H2O + 1,4-beta-D-Xylan ⇌ D-xylose + 1,4-beta-D-Xylan in the intracellular. D-xylose xylohydrolase (EC 3.2.1.37), encoded by SerAS12_2183.

Genes: SerAS12_4580, MetaCyc_GH4I_4677_MONOMER, SerAS12_1214, MetaCyc_GH4I_1262_MONOMER, SerAS12_3601, SerAS12_1551, SerAS12_1552, SerAS12_2741, MetaCyc_GH4I_1604_MONOMER, MetaCyc_GH4I_1605_MONOMER, MetaCyc_GH4I_2806_MONOMER, SerAS12_2740, MetaCyc_GH4I_128_MONOMER, MetaCyc_GH4I_2805_MONOMER, SerAS12_0958, SerAS12_4348, MetaCyc_GH4I_4443_MONOMER, SerAS12_0728, SerAS12_1343, SerAS12_2258, SerAS12_3822, SerAS12_0473, SerAS12_2183, SerAS12_2026, SerAS12_4351, SerAS12_0974, SerAS12_2516, SerAS12_3803, SerAS12_0112, SerAS12_0110, SerAS12_2739, SerAS12_0520, MetaCyc_GH4I_547_MONOMER, SerAS12_4738, MetaCyc_GH4I_4841_MONOMER, SerAS12_4740, SerAS12_0014, SerAS12_1363, SerAS12_4724, SerAS12_4725, SerAS12_4736, SerAS12_4737, SerAS12_2261, MetaCyc_GH4I_2326_MONOMER, MetaCyc_GH4I_2581_MONOMER, SerAS12_0475, SerAS12_3642, SerAS12_2217, SerAS12_3821, SerAS12_4739, SerAS12_3289, MetaCyc_GH4I_2088_MONOMER, MetaCyc_GH4I_4446_MONOMER